A KEGG organism pathway
Organism: Candidatus Profftia tarda (Prokaryotes > Bacteria > Enterobacteria > Profftia)
Derived from the reference map by orthology, which does not show that the pathway is active here.
Only part of this genome's gene assignments is listed here.

Reactions:
* D-Alanine => D-Alanyl-D-alanine. ATP + 2 D-Alanine <=> ADP + Orthophosphate + D-Alanyl-D-alanine (R01150, EC 6.3.2.4). Catalysed by D-alanine-D-alanine ligase: ddl (PROFFT_A_01770).
* D-Glutamate => UDP-N-acetylmuramoyl-L-alanyl-D-glutamate. ATP + UDP-N-acetylmuramoyl-L-alanine + D-Glutamate <=> ADP + Orthophosphate + UDP-N-acetylmuramoyl-L-alanyl-D-glutamate (R02783, EC 6.3.2.9). Catalysed by UDP-N-acetylmuramoylalanine--D-glutamate ligase: murD (PROFFT_A_01730).
* L-Glutamate <=> D-Glutamate (R00260, EC 5.1.1.3). Catalysed by glutamate racemase: murI (PROFFT_A_06670).

Name of this pathway: D-Amino acid metabolism - Candidatus Profftia tarda
KEGG pathway ptf00470
Class: Metabolism > Metabolism of other amino acids
